EGFR tyrosine kinase inhibitor resistance - Ictidomys tridecemlineatus (thirteen-lined ground squirrel)
KEGG pathway iti01521
Organism: Ictidomys tridecemlineatus (thirteen-lined ground squirrel) (Eukaryotes > Animals > Mammals > Rodents)
Derived from the reference map by orthology, which does not show that the pathway is active here.
Class: Human Diseases > Drug resistance: antineoplastic

EGFR is a tyrosine kinase that participates in the regulation of cellular homeostasis. EGFR also serves as a stimulus for cancer growth. EGFR gene mutations and protein overexpression, both of which activate down- stream pathways, are associated with cancers, especially lung cancer. Several tyrosine kinase inhibitor (TKI) therapies against EGFR are currently administered and are initially effective in cancer patients who have EGFR mutations or aberrant activation of EGFR. However, the development of TKI resistance is common and results in the recurrence of tumors. Studies over the last decade have identified mechanisms that drive resistance to EGFR TKI treatment. Most outstanding mechanisms are: the secondary EGFR mutation (T790M), activation of alternative pathways (c-Met, HGF, AXL), aberrance of the downstream pathways (K-RAS mutations, loss of PTEN), impairment of the EGFR-TKIs-mediated apoptosis pathway (BCL2-like 11/BIM deletion polymorphism), histologic transformation, etc.

## Interactions and regulation (reference wiring, genes placed by orthology)
- Egf activates Egfr, the complex of Erbb2 + Egfr and the complex of Egfr + Erbb3.
- The complex of Erbb2 + Egfr activates Jak1/Jak2, Src, Gab1, Plcg1/Plcg2 and Shc1/Shc2/Shc4.
- Src activates Stat3 by phosphorylation.
- Jak1/Jak2 activates Stat3 by phosphorylation.
- Stat3 binds Stat3.
- Gab1 activates Pik3cb group (Pik3cb, Pik3ca, Pik3cd, Pik3r1, Pik3r2, Pik3r3, 101962660 [PIK3CA_B_D], 101965906 [PIK3CA_B_D], 101968896 [PIK3CA_B_D]).
- Pik3cb group activates Phosphatidylinositol-3,4,5-trisphosphate.
- Phosphatidylinositol-3,4,5-trisphosphate activates Akt2/Akt1/Akt3.
- Akt2/Akt1/Akt3 activates Mtor by phosphorylation.
- Akt2/Akt1/Akt3 inhibits Bad, Gsk3b and Foxo3 by phosphorylation.
- Foxo3 induces expression of Bcl2l11.
- Mtor activates Rps6kb1/Rps6kb2 by phosphorylation.
- Mtor inhibits Eif4ebp1 by phosphorylation.
- Rps6kb1/Rps6kb2 activates Rps6/101973218 [RP-S6e]/120889960 [RP-S6e].
- Eif4ebp1 inhibits Eif4e1b/Eif4e/Eif4e2.
- Shc1/Shc2/Shc4 activates Grb2.
- Grb2 activates Sos1/Sos2.
- Sos1/Sos2 activates Hras/Kras/Nras.
- Hras/Kras/Nras activates Braf/Raf1/Araf.
- Braf/Raf1/Araf activates Map2k1/Map2k2 by phosphorylation.
- Map2k1/Map2k2 activates Mapk3/Mapk1 by phosphorylation.
- Mapk3/Mapk1 inhibits Bcl2l11 by phosphorylation.
- Bcl2l11 activates Bax.
- Bcl2l11 inhibits Bcl2l1/101970798 [BCL2L1]/101973874 [BCL2L1] and Bcl2.
- Bcl2l1/101970798 [BCL2L1]/101973874 [BCL2L1] inhibits Bax.
- Bcl2 inhibits Bax.
- Plcg1/Plcg2 activates Diacylglycerol.
- Diacylglycerol activates Prkca/Prkcb/Prkcg.
- Prkca/Prkcb/Prkcg indirectly activates Braf/Raf1/Araf.
- Egfr activates Jak1/Jak2, Src, Gab1, Plcg1/Plcg2 and Shc1/Shc2/Shc4.
- The complex of Egfr + Erbb3 activates Jak1/Jak2, Src, Gab1, Plcg1/Plcg2 and Shc1/Shc2/Shc4.
- Tgfa activates Egfr, the complex of Erbb2 + Egfr and the complex of Egfr + Erbb3.
- Gefitinib (JP19/USAN/INN) inhibits Egfr (this link is lost in the disease state).
- Erlotinib (INN) inhibits Egfr (this link is lost in the disease state).
- Nrg1/Nrg2 activates the complex of Egfr + Erbb3 and the complex of Erbb3 + Erbb2.
- The complex of Erbb3 + Erbb2 activates Jak1/Jak2, Src, Gab1, Plcg1/Plcg2 and Shc1/Shc2/Shc4.
- Pten inhibits Phosphatidylinositol-3,4,5-trisphosphate (this link is lost in the disease state).
- Hgf activates the complex of Met + Erbb3 and Met.
- Met activates Erbb3 by phosphorylation.
- Met activates Jak1/Jak2, Src, Gab1, Plcg1/Plcg2 and Shc1/Shc2/Shc4.
- The complex of Met + Erbb3 activates Jak1/Jak2, Src, Gab1, Plcg1/Plcg2 and Shc1/Shc2/Shc4.
- Igf1 activates Igf1r.
- Igf1r activates Jak1/Jak2, Src, Gab1, Plcg1/Plcg2 and Shc1/Shc2/Shc4.
- Vegfa activates Kdr.
- Kdr activates Jak1/Jak2, Src, Gab1, Plcg1/Plcg2 and Shc1/Shc2/Shc4.
- Pdgfa group (Pdgfa, Pdgfb, Pdgfd, Pdgfc, 106144716 [PDGFC_D]) activates Pdgfra/Pdgfrb.
- Pdgfra/Pdgfrb activates Jak1/Jak2, Src, Gab1, Plcg1/Plcg2 and Shc1/Shc2/Shc4.
- Nf1 inhibits Hras/Kras/Nras (this link is lost in the disease state).
- Gas6 activates Axl.
- Axl activates Jak1/Jak2, Src, Gab1, Plcg1/Plcg2 and Shc1/Shc2/Shc4.
- Il6 activates Il6r.
- Il6r activates Jak1/Jak2, Src, Gab1, Plcg1/Plcg2 and Shc1/Shc2/Shc4.
- Fgfr2/Fgfr3 activates Jak1/Jak2, Src, Gab1, Plcg1/Plcg2 and Shc1/Shc2/Shc4.

## Genes
- 101962660: phosphatidylinositol-4,5-bisphosphate 3-kinase catalytic subunit alpha/beta/delta [K00922; EC 2.7.1.153]
- 101965906: phosphatidylinositol-4,5-bisphosphate 3-kinase catalytic subunit alpha/beta/delta [K00922; EC 2.7.1.153]
- 101968896: phosphatidylinositol-4,5-bisphosphate 3-kinase catalytic subunit alpha/beta/delta [K00922; EC 2.7.1.153]
- Pik3cb (101970750): phosphatidylinositol 4,5-bisphosphate 3-kinase catalytic subunit beta isoform [K00922; EC 2.7.1.153]
- Pik3ca (101976353): phosphatidylinositol 4,5-bisphosphate 3-kinase catalytic subunit alpha isoform [K00922; EC 2.7.1.153]
- Pik3cd (101978230): phosphatidylinositol 4,5-bisphosphate 3-kinase catalytic subunit delta isoform isoform X1 [K00922; EC 2.7.1.153]
- Pten (101957392): phosphatidylinositol 3,4,5-trisphosphate 3-phosphatase and dual-specificity protein phosphatase PTEN isoform X2 [K01110; EC 3.1.3.16, 3.1.3.48, 3.1.3.67]
- Plcg1 (101955103): 1-phosphatidylinositol 4,5-bisphosphate phosphodiesterase gamma-1 [K01116; EC 3.1.4.11]
- Bad (101960598): bcl2-associated agonist of cell death isoform X2 [K02158]
- Bax (101976941): apoptosis regulator BAX isoform X1 [K02159]
- Bcl2 (101974269): apoptosis regulator Bcl-2 isoform X1 [K02161]
- Pik3r1 (101962360): phosphatidylinositol 3-kinase regulatory subunit alpha isoform X1 [K02649]
- Pik3r2 (101964684): phosphatidylinositol 3-kinase regulatory subunit beta [K02649]
- Pik3r3 (101972903): phosphatidylinositol 3-kinase regulatory subunit gamma [K02649]
- Prkca (101970466): protein kinase C alpha type [K02677; EC 2.7.11.13]
- Hras (101959985): GTPase HRas isoform X2 [K02833]
- Rps6 (101966465): 40S ribosomal protein S6 [K02991]
- 101973218: small subunit ribosomal protein S6e [K02991]
- 120889960: small subunit ribosomal protein S6e [K02991]
- Gsk3b (101976552): glycogen synthase kinase-3 beta isoform X1 [K03083; EC 2.7.11.26]
- Sos1 (101960867): son of sevenless homolog 1 isoform X1 [K03099]
- Sos2 (101963124): son of sevenless homolog 2 [K03099]
- Eif4e1b (101955315): eukaryotic translation initiation factor 4E type 1B [K03259]
- Eif4e (101977828): eukaryotic translation initiation factor 4E isoform X3 [K03259]
- Eif4e2 (101978587): eukaryotic translation initiation factor 4E type 2 isoform X1 [K03259]
- Egf (101973163): pro-epidermal growth factor [K04357]
- Pdgfa (101963872): platelet-derived growth factor subunit A isoform X2 [K04359]
- Egfr (101961479): epidermal growth factor receptor isoform X1 [K04361; EC 2.7.10.1]
- Pdgfra (101956917): platelet-derived growth factor receptor alpha [K04363; EC 2.7.10.1]
- Grb2 (101959359): growth factor receptor-bound protein 2 [K04364]
- Braf (101971244): serine/threonine-protein kinase B-raf isoform X5 [K04365; EC 2.7.11.1]
- Raf1 (101976082): RAF proto-oncogene serine/threonine-protein kinase isoform X1 [K04366; EC 2.7.11.1]
- Map2k1 (101971364): dual specificity mitogen-activated protein kinase kinase 1 isoform X1 [K04368; EC 2.7.12.2]
- Map2k2 (101974776): dual specificity mitogen-activated protein kinase kinase 2 [K04369; EC 2.7.12.2]
- Mapk3 (101957333): mitogen-activated protein kinase 3 [K04371; EC 2.7.11.24]
- Mapk1 (101970679): mitogen-activated protein kinase 1 [K04371; EC 2.7.11.24]
- Jak2 (101977091): tyrosine-protein kinase JAK2 [K04447; EC 2.7.10.2]
- Akt2 (101955522): RAC-beta serine/threonine-protein kinase [K04456; EC 2.7.11.1]
- Akt1 (101969987): RAC-alpha serine/threonine-protein kinase isoform X1 [K04456; EC 2.7.11.1]
- Akt3 (101972098): RAC-gamma serine/threonine-protein kinase isoform X1 [K04456; EC 2.7.11.1]
- Bcl2l1 (101955352): bcl-2-like protein 1 [K04570]
- 101970798: Bcl-2-like 1 (apoptosis regulator Bcl-X) [K04570]
- 101973874: Bcl-2-like 1 (apoptosis regulator Bcl-X) [K04570]
- Rps6kb1 (101957220): ribosomal protein S6 kinase beta-1 isoform X1 [K04688; EC 2.7.11.1]
- Rps6kb2 (101970848): ribosomal protein S6 kinase beta-2 isoform X2 [K04688; EC 2.7.11.1]
- Stat3 (101966508): signal transducer and activator of transcription 3 [K04692]
- Il6r (101959639): interleukin-6 receptor subunit alpha [K05055]
- Erbb2 (101966876): receptor tyrosine-protein kinase erbB-2 isoform X2 [K05083; EC 2.7.10.1]
- Erbb3 (101956689): receptor tyrosine-protein kinase erbB-3 [K05084; EC 2.7.10.1]
- Igf1r (101960744): insulin-like growth factor 1 receptor isoform X1 [K05087; EC 2.7.10.1]
- Pdgfrb (101964547): platelet-derived growth factor receptor beta isoform X2 [K05089; EC 2.7.10.1]
- Fgfr2 (101957687): fibroblast growth factor receptor 2 [K05093; EC 2.7.10.1]
- Fgfr3 (101972732): fibroblast growth factor receptor 3 isoform X8 [K05094; EC 2.7.10.1]
- Kdr (101957872): vascular endothelial growth factor receptor 2 isoform X1 [K05098; EC 2.7.10.1]
- Met (101973838): hepatocyte growth factor receptor [K05099; EC 2.7.10.1]
- Axl (101967892): (RefSeq) tyrosine-protein kinase receptor UFO isoform X1 [K05115; EC 2.7.10.1]
- Il6 (101955981): LOW QUALITY PROTEIN: interleukin-6 [K05405]
- Vegfa (101977233): vascular endothelial growth factor A isoform X1 [K05448]
- Pdgfd (101955098): platelet-derived growth factor D isoform X1 [K05450]
- Pdgfc (101974399): platelet-derived growth factor C isoform X1 [K05450]
- 106144716: platelet derived growth factor C/D [K05450]
- Nrg1 (101967918): pro-neuregulin-1, membrane-bound isoform isoform X1 [K05455]
- Nrg2 (101971322): LOW QUALITY PROTEIN: pro-neuregulin-2, membrane-bound isoform [K05456]
- Igf1 (101968890): insulin-like growth factor I isoform X2 [K05459]
- Hgf (101977507): hepatocyte growth factor isoform X1 [K05460]
- Gas6 (101978437): growth arrest-specific 6 [K05464]
- Src (101962014): proto-oncogene tyrosine-protein kinase Src isoform X3 [K05704; EC 2.7.10.2]
- Plcg2 (101973111): 1-phosphatidylinositol 4,5-bisphosphate phosphodiesterase gamma-2 [K05859; EC 3.1.4.11]
- Shc1 (101962115): SHC-transforming protein 1 isoform X1 [K06279]
- Mtor (101978245): serine/threonine-protein kinase mTOR [K07203; EC 2.7.11.1]
- Eif4ebp1 (101974705): eukaryotic translation initiation factor 4E-binding protein 1 [K07205]
- Kras (101964114): GTPase KRas isoform X1 [K07827]
- Nras (101975906): GTPase NRas [K07828]
- Nf1 (101970651): LOW QUALITY PROTEIN: neurofibromin [K08052]
- Tgfa (101969278): protransforming growth factor alpha isoform X2 [K08774]
- Araf (101960571): serine/threonine-protein kinase A-Raf isoform X2 [K08845; EC 2.7.11.1]
- Foxo3 (101957921): forkhead box protein O3 [K09408]
- Gab1 (101954920): GRB2-associated-binding protein 1 isoform X2 [K09593]
- Jak1 (101967614): tyrosine-protein kinase JAK1 isoform X1 [K11217; EC 2.7.10.2]
- Bcl2l11 (101957870): bcl-2-like protein 11 isoform X4 [K16341]
- Pdgfb (101963400): platelet-derived growth factor subunit B [K17386]
- Shc2 (101960401): SHC-transforming protein 2 isoform X1 [K17447]
- Shc4 (101973095): SHC-transforming protein 4 isoform X1 [K17449]
- Prkcb (101954994): protein kinase C beta type [K19662; EC 2.7.11.13]
- Prkcg (101964638): protein kinase C gamma type [K19663; EC 2.7.11.13]
